Protein biosynthesis > aminoacyl-tRNA synthetase activities > serine-tRNA ligase
Lotus japonicus, MapMan bin assignment (PLAZA 5.0)

Identifier: 17.2.18
Parent bin: Protein biosynthesis > aminoacyl-tRNA synthetase activities

Genes assigned to this bin (3):
- Lj1g0028118
- Lj5g0023584
- Lj5g0001404
